Adenosylcobalamin biosynthesis in Algoriphagus locisalis

Class: Cofactor biosynthesis. Proteins placed by automatic annotation (unreviewed entries).

Sub-pathway: adenosylcobalamin from cob(II)yrinate a,c-diamide
Step 2 of 7: corrinoid adenosyltransferase (EC 2.5.1.17). Genes: SAMN04489724_0750 (A0A1I6XZ69)
  2 cob(II)alamin + reduced [electron-transfer flavoprotein] + 2 ATP = 2 adenosylcob(III)alamin + 2 triphosphate + oxidized [electron-transfer flavoprotein] + 3 H(+) [RHEA:28671]
  2 cob(II)yrinate a,c diamide + reduced [electron-transfer flavoprotein] + 2 ATP = 2 adenosylcob(III)yrinate a,c-diamide + 2 triphosphate + oxidized [electron-transfer flavoprotein] + 3 H(+) [RHEA:11528]
